Pathway: Sulfur metabolism - Nocardioidaceae bacterium TYQ2
KEGG pathway nbt00920
Organism: Nocardioidaceae bacterium TYQ2 (Prokaryotes > Bacteria > Actinomycetota > unclassified Nocardioidaceae)
Genes are placed on KEGG's reference pathway by orthology. The organism may not use every step.
Class: Metabolism > Energy metabolism

Assimilatory sulfate reduction, sulfate => H2S (module M00176, partly present):
(1) Sulfate <=> Adenylyl sulfate. ATP + Sulfate <=> Diphosphate + Adenylyl sulfate (R00529, EC 2.7.7.4). Catalysed by sulfate adenylyltransferase subunit 1: KLP28_09520; sulfate adenylyltransferase subunit 2: cysD (KLP28_09525).
(2) Adenylyl sulfate => 3'-Phosphoadenylyl sulfate. Reaction R00509. No gene is listed for this step.
(3) 3'-Phosphoadenylyl sulfate => Sulfite. Thioredoxin + 3'-Phosphoadenylyl sulfate <=> Thioredoxin disulfide + Sulfite + Adenosine 3',5'-bisphosphate (R02021, EC 1.8.4.8). Catalysed by phosphoadenosine phosphosulfate reductase: KLP28_15660.
(4) Sulfite <=> Hydrogen sulfide. Hydrogen sulfide + 6 Oxidized ferredoxin + 3 H2O <=> Sulfite + 6 Reduced ferredoxin + 6 H+ (R00859, EC 1.8.7.1). Catalysed by sulfite reductase (ferredoxin): KLP28_15670.

Further reactions:
* O-Acetyl-L-serine + Hydrogen sulfide => L-Cysteine. O-Acetyl-L-serine + Hydrogen sulfide <=> L-Cysteine + Acetate (R00897, EC 2.5.1.47). Catalysed by cysteine synthase: cysK (KLP28_01310).
* 3'-Phosphoadenylyl sulfate => Adenylyl sulfate. 3'-Phosphoadenylyl sulfate + H2O <=> Adenylyl sulfate + Orthophosphate (R00508, EC 3.1.3.7). Catalysed by 3'(2'), 5'-bisphosphate nucleotidase: KLP28_11550.
* O-Succinyl-L-homoserine + Hydrogen sulfide => Succinate + L-Homocysteine. O-Succinyl-L-homoserine + Hydrogen sulfide <=> L-Homocysteine + Succinate (R01288, EC 2.5.1.48). Catalysed by cystathionine gamma-synthase: KLP28_01265.
* Thiosulfate => Sulfite. Thiosulfate + Cyanide ion <=> Sulfite + Thiocyanate (R01931, EC 2.8.1.1). Catalysed by thiosulfate/3-mercaptopyruvate sulfurtransferase: KLP28_06325, KLP28_09405, KLP28_15085.
